Pathway: Exopolysaccharide biosynthesis - Streptomyces qinzhouensis
KEGG pathway sqz00543
Organism: Streptomyces qinzhouensis (Prokaryotes > Bacteria > Actinomycetota > Streptomyces)
Projected from a reference pathway through KEGG orthologs, so not all of it need apply to this organism.
Class: Metabolism > Glycan biosynthesis and metabolism

Genes
- FQU76_23795: undecaprenyl/decaprenyl-phosphate alpha-N-acetylglucosaminyl 1-phosphate transferase [K02851; EC 2.7.8.33, 2.7.8.35]
